Organism: Hymenobacter lapidarius. Proteins placed by automatic annotation (unreviewed entries).

Sub-pathway: L-tryptophan from chorismate
Step 2 of 5: anthranilate phosphoribosyltransferase (EC 2.4.2.18). Genes: trpD (BEN47_09125, A0A1G1TBK3)
  N-(5-phospho-beta-D-ribosyl)anthranilate + diphosphate = 5-phospho-alpha-D-ribose 1-diphosphate + anthranilate [RHEA:11768]
Step 3 of 5: phosphoribosylanthranilate isomerase (EC 5.3.1.24). Genes: trpF (BEN47_09115, A0A1G1TBN5)
  N-(5-phospho-beta-D-ribosyl)anthranilate = 1-(2-carboxyphenylamino)-1-deoxy-D-ribulose 5-phosphate [RHEA:21540]
Step 4 of 5: indole-3-glycerol-phosphate synthase (EC 4.1.1.48). Genes: BEN47_09120 (A0A1G1TBJ9)
  1-(2-carboxyphenylamino)-1-deoxy-D-ribulose 5-phosphate + H(+) = (1S,2R)-1-C-(indol-3-yl)glycerol 3-phosphate + CO2 + H2O [RHEA:23476]
Step 5 of 5: tryptophan synthase (EC 4.2.1.20). Genes: trpB (BEN47_09110, A0A1G1TBI7), trpA (BEN47_09105, A0A1G1TBK0)
  (1S,2R)-1-C-(indol-3-yl)glycerol 3-phosphate + L-serine = D-glyceraldehyde 3-phosphate + L-tryptophan + H2O [RHEA:10532]

Pathway: L-tryptophan biosynthesis (amino-acid biosynthesis) in Hymenobacter lapidarius.
